Selenocompound metabolism - Rippkaea orientalis PCC 8801
KEGG pathway cyp00450
Organism: Rippkaea orientalis PCC 8801 (Prokaryotes > Bacteria > Cyanobacteriota > Rippkaea)
Derived from the reference map by orthology, which does not show that the pathway is active here.
Class: Metabolism > Metabolism of other amino acids

## Reactions
* L-Selenocysteine => L-Alanine + Hydrogen selenide. L-Selenocysteine + Reduced acceptor <=> Hydrogen selenide + L-Alanine + Acceptor (R03599, EC 4.4.1.16). Catalysed by cysteine desulfurase / selenocysteine lyase: PCC8801_0418.
* Selenate => Adenylyl selenate. ATP + Selenate <=> Diphosphate + Adenylyl selenate (R04929, EC 2.7.7.4). Catalysed by sulfate adenylyltransferase: PCC8801_0556.
* Selenohomocysteine => L-Selenomethionine. Selenohomocysteine + 5-Methyltetrahydropteroyltri-L-glutamate <=> L-Selenomethionine + Tetrahydropteroyltri-L-glutamate (R09365, EC 2.1.1.13). Catalysed by 5-methyltetrahydrofolate--homocysteine methyltransferase: PCC8801_2495.
* L-Selenomethionine => Selenomethionyl-tRNA(Met). ATP + L-Selenomethionine + tRNA(Met) <=> AMP + Diphosphate + Selenomethionyl-tRNA(Met) (R04773, EC 6.1.1.10). Catalysed by methionyl-tRNA synthetase: PCC8801_3992.
* Selenite => Hydrogen selenide. Hydrogen selenide + 3 NADP+ + 3 H2O <=> Selenite + 3 NADPH + 5 H+ (R03596, EC 1.8.1.9). Catalysed by thioredoxin reductase (NADPH): PCC8801_2343.
* Methylselenic acid => Methaneselenol. 2 NADPH + 2 H+ + Methylselenic acid <=> 2 NADP+ + 2 H2O + Methaneselenol (R09372, EC 1.8.1.9). Catalysed by thioredoxin reductase (NADPH): PCC8801_2343.
